Gut microbiome atlas model msp_0608: Folate biosynthesis
Organism: Muribaculaceae bacterium sp7 (metagenomic species pangenome msp_0608)
12 reactions.
The model file names no subsystems; reactions are grouped by the subsystem or pathway that their identifiers have in BiGG, VMH, KEGG or MetaCyc, so a group may be only a fragment of its pathway.

reaction | equation | compartment | EC | gene rule | PMID
GTP 7,8-8,9-dihydrolase | H2O + GTP => Formamidopyrimidine nucleoside triphosphate | cytosol | 3.5.4.16 | - | -
Formamidopyrimidine nucleoside triphosphate 7,8-8,9-dihydrolase | H2O + Formamidopyrimidine nucleoside triphosphate <=> Formate + H+ + 2,5-Diaminopyrimidine nucleoside triphosphate | cytosol | 3.5.4.16 | - | -
GTP 7,8-8,9-dihydrolase | 2,5-Diaminopyrimidine nucleoside triphosphate <=> 2,5-Diamino-6-(5'-triphosphoryl-3',4'-trihydroxy-2'-oxopentyl)- amino-4-oxopyrimidine | cytosol | 3.5.4.16, 6.-.-.- | - | -
2-Amino-4-hydroxy-6-(erythro-1,2,3-trihydroxypropyl) | 2,5-Diamino-6-(5'-triphosphoryl-3',4'-trihydroxy-2'-oxopentyl)- amino-4-oxopyrimidine => H2O + 7,8-Dihydroneopterin 3'-triphosphate | cytosol | 3.5.4.16 | - | -
2-Amino-4-hydroxy-6-(erythro-1,2,3-trihydroxypropyl) | 7,8-Dihydroneopterin 3'-triphosphate <=> H+ + Triphosphate + 6-Pyruvoyltetrahydropterin | cytosol | 4.2.3.12 | - | -
2-Amino-4-hydroxy-6-(erythro-1,2,3-trihydroxypropyl) | 3 H2O + 7,8-Dihydroneopterin 3'-triphosphate => 3 Phosphate + 3 H+ + Dihydroneopterin | cytosol | 3.1.3.1 | - | -
2-Amino-4-hydroxy-6-(D-erythro-1,2,3-trihydroxypropyl)-7,8- | Dihydroneopterin <=> Glycolaldehyde + 6-hydroxymethyl dihydropterin | cytosol | 4.1.2.25 | - | -
2-Amino-4-hydroxy-6-hydroxymethyl-7,8-dihydropteridine:4- | ABEE + 6-hydroxymethyl dihydropterin => H2O + Dihydropteroate | cytosol | 2.5.1.15 | - | -
7,8-dihydropteroate:L-glutamate ligase (ADP-forming) | ATP + L-Glutamate + Dihydropteroate => ADP + Phosphate + H+ + Dihydrofolate | cytosol | 6.3.2.12, 6.3.2.17 | - | -
ATP:2-amino-4-hydroxy-6-hydroxymethyl-7,8-dihydropteridine | ATP + 6-hydroxymethyl dihydropterin => AMP + 2-Amino-4-hydroxy-6-hydroxymethyl-7-8-dihydropteridinediphosphate | cytosol | 2.7.6.3 | - | -
2-Amino-4-hydroxy-6-hydroxymethyl-7,8-dihydropteridine- | ABEE + 2-Amino-4-hydroxy-6-hydroxymethyl-7-8-dihydropteridinediphosphate => PPi + Dihydropteroate | cytosol | 2.5.1.15 | - | -
Tetrahydrofolate:L-glutamate gamma-ligase (ADP-forming) | ATP + L-Glutamate + Tetrahydrofolate => ADP + Phosphate + H+ + THF-L-glutamate | cytosol | 6.3.2.17 | - | -